ANP32E: predicted functional interactions
Reactome functional interaction network. Organism: Homo sapiens.

ANP32E has a predicted functional interaction (classifier score) with ACTL6A (0.93), ANP32A (0.89), BAP1 (0.89), CBX3 (0.91), EPC1 (0.89), EPC2 (0.89), MSH6 (0.88).